Receptor: Cckar
Organism: Rattus norvegicus
Protein name: Cholecystokinin receptor type A

Ligands in cell-cell communication lists:
1. Cck (Cholecystokinin): listed by ConnectomeDB2025; inferred from the human pair; PMID 10400673, 10595537, 11300760, 9006937, 9603948